FMN biosynthesis in Gottschalkia purinilytica

Class: Cofactor biosynthesis. Proteins placed by automatic annotation (unreviewed entries).

Sub-pathway: FMN from riboflavin (ATP route)
Step 1 of 1: riboflavin kinase (EC 2.7.1.26); FAD synthase (EC 2.7.7.2). Genes: ribC (CLPU_5c01730, A0A0L0WBL1)
  riboflavin + ATP = FMN + ADP + H(+) [RHEA:14357]
  FMN + ATP + H(+) = FAD + diphosphate [RHEA:17237]
